RNA polymerase - Nitrososphaera viennensis
KEGG pathway nvn03020
Organism: Nitrososphaera viennensis (Prokaryotes > Archaea > Nitrososphaerota > Nitrososphaera)
Projected from a reference pathway through KEGG orthologs, so not all of it need apply to this organism.
Class: Genetic Information Processing > Transcription

Genes
  rpoB (NVIE_013510): DNA-directed RNA polymerase subunit B [K13798; EC 2.7.7.6]
  rpoA (NVIE_013500): DNA-directed RNA polymerase subunit A [K03041; EC 2.7.7.6]
  rpoD (NVIE_000220): DNA-directed RNA polymerase, subunit D [K03047; EC 2.7.7.6]
  rpoL (NVIE_027180): putative DNA-directed RNA polymerase subunit L [K03056; EC 2.7.7.6]
  rpoE' (NVIE_003760): DNA-directed RNA polymerase, subunit E` [K03049; EC 2.7.7.6]
  rpoH (NVIE_013520): DNA-directed RNA polymerase subunit H [K03053; EC 2.7.7.6]
  rpoN (NVIE_011800): DNA-directed RNA polymerase, subunit N [K03058; EC 2.7.7.6]
  rpoP (NVIE_014520): DNA-directed RNA polymerase, subunit P [K03059; EC 2.7.7.6]
  rpoK (NVIE_008470): DNA-directed RNA polymerase subunit K [K03014]
